A KEGG organism pathway
Organism: Yersinia kristensenii (Prokaryotes > Bacteria > Enterobacteria > Yersinia)
Projected from a reference pathway through KEGG orthologs, so not all of it need apply to this organism.

[Reaction sequence 1]
Step 1: L-Glutamate => N-Acetyl-L-glutamate. Acetyl-CoA + L-Glutamate <=> CoA + N-Acetyl-L-glutamate (R00259, EC 2.3.1.1). Catalysed by amino-acid N-acetyltransferase: argA (HRD70_00125).
Step 2: N-Acetyl-L-glutamate => N-Acetyl-L-glutamate 5-phosphate. ATP + N-Acetyl-L-glutamate <=> ADP + N-Acetyl-L-glutamate 5-phosphate (R02649, EC 2.7.2.8). Catalysed by acetylglutamate kinase: argB (HRD70_05100).
Step 3: N-Acetyl-L-glutamate 5-phosphate => N-Acetyl-L-glutamate 5-semialdehyde. N-Acetyl-L-glutamate 5-semialdehyde + Orthophosphate + NADP+ <=> N-Acetyl-L-glutamate 5-phosphate + NADPH + H+ (R03443, EC 1.2.1.38). Catalysed by N-acetyl-gamma-glutamyl-phosphate reductase: argC (HRD70_05095).
Step 4: N-Acetyl-L-glutamate 5-semialdehyde => N-Acetylornithine. N-Acetylornithine + 2-Oxoglutarate <=> N-Acetyl-L-glutamate 5-semialdehyde + L-Glutamate (R02283, EC 2.6.1.11). Catalysed by acetylornithine/N-succinyldiaminopimelate aminotransferase: HRD70_03230.
Step 5: N-Acetylornithine => L-Ornithine. N-Acetylornithine + H2O <=> Acetate + L-Ornithine (R00669, EC 3.5.1.16). Catalysed by acetylornithine deacetylase: argE (HRD70_05090).

[Reaction sequence 2]
Step 1: Carbamoyl phosphate + L-Ornithine => L-Citrulline. Carbamoyl phosphate + L-Ornithine <=> Orthophosphate + L-Citrulline (R01398, EC 2.1.3.3). Catalysed by ornithine carbamoyltransferase: argF (HRD70_07340).
Step 2: L-Citrulline + L-Aspartate => N-(L-Arginino)succinate. ATP + L-Citrulline + L-Aspartate <=> AMP + Diphosphate + N-(L-Arginino)succinate (R01954, EC 6.3.4.5). Catalysed by argininosuccinate synthase: argG (HRD70_18480).
Step 3: N-(L-Arginino)succinate => L-Arginine + Fumarate. N-(L-Arginino)succinate <=> Fumarate + L-Arginine (R01086, EC 4.3.2.1). Catalysed by argininosuccinate lyase: argH (HRD70_05105).

[Reaction sequence 3 (genes listed for only part of it)]
Step 1: Ammonia => L-Glutamine. ATP + L-Glutamate + Ammonia <=> ADP + Orthophosphate + L-Glutamine (R00253, EC 6.3.1.2). Catalysed by glutamine synthetase: glnA (HRD70_04625).
Step 2: L-Glutamine => Carbamoyl phosphate. 2 ATP + L-Glutamine + HCO3- + H2O <=> 2 ADP + Orthophosphate + L-Glutamate + Carbamoyl phosphate (R00575, EC 6.3.5.5). Catalysed by carbamoyl-phosphate synthase large subunit: carB (HRD70_08045); carbamoyl-phosphate synthase small subunit: carA (HRD70_08040).
Step 3: Carbamoyl phosphate => L-Citrulline. Reaction R01398 (argF), as in step 1 of reaction sequence 2.
Step 4: L-Citrulline => N-(L-Arginino)succinate. Reaction R01954 (argG), as in step 2 of reaction sequence 2.
Step 5: N-(L-Arginino)succinate => L-Arginine. Reaction R01086 (argH), as in step 3 of reaction sequence 2.
Step 6: L-Arginine => CO2 + Ammonia. Reaction R13308. No gene is listed for this step.

[Further reactions]
  N-Acetyl-L-citrulline => L-Citrulline. N-Acetyl-L-citrulline + H2O <=> Acetate + L-Citrulline (R09107, EC 3.5.1.16). Catalysed by acetylornithine deacetylase: argE.
  L-Glutamate <=> Ammonia. L-Glutamate + NADP+ + H2O <=> 2-Oxoglutarate + Ammonia + NADPH + H+ (R00248, EC 1.4.1.4). Catalysed by glutamate dehydrogenase (NADP+): gdhA (HRD70_03625).
  L-Arginine <=> L-Citrulline. L-Arginine + H2O <=> L-Citrulline + Ammonia (R00552, EC 3.5.3.6). Catalysed by arginine deiminase: arcA (HRD70_07630).
  L-Glutamine => Ammonia. L-Glutamine + H2O <=> L-Glutamate + Ammonia (R00256, EC 3.5.1.2, 6.3.5.5). Catalysed by glutaminase: glsA (HRD70_17245), glsB (HRD70_00775), glsA (HRD70_01715); carbamoyl-phosphate synthase large subunit: carB; carbamoyl-phosphate synthase small subunit: carA.
  Urea => Ammonia + HCO3-. Urea + 2 H2O <=> HCO3- + 2 Ammonia (R13420, EC 3.5.1.5). Catalysed by urease subunit alpha: HRD70_09495; urease subunit beta: HRD70_09490; urease subunit gamma: HRD70_09485.
  2-Oxoglutarate => L-Glutamate. L-Alanine + 2-Oxoglutarate <=> Pyruvate + L-Glutamate (R00258, EC 2.6.1.2). Catalysed by alanine-synthesizing transaminase: HRD70_11615.
  2-Oxoglutarate => L-Glutamate. L-Aspartate + 2-Oxoglutarate <=> Oxaloacetate + L-Glutamate (R00355, EC 2.6.1.1). Catalysed by aspartate aminotransferase: HRD70_12680.

The pathway described above: Arginine biosynthesis - Yersinia kristensenii
KEGG pathway yki00220
Class: Metabolism > Amino acid metabolism

[Modules complete in this genome]
  Ornithine biosynthesis, glutamate => ornithine (M00028)
  Arginine biosynthesis, ornithine => arginine (M00844)
